EMBL GEMs Marinobacter subterrani JG233: Glyoxylate Metabolism
Organism: Marinobacter subterrani JG233
3 reactions and 4 genes.
The model file names no subsystems; reactions are grouped by the subsystem or pathway that their identifiers have in BiGG, VMH, KEGG or MetaCyc, so a group may be only a fragment of its pathway.

1. Glycerate kinase, EC 2.7.1.31
   ATP + (R)-Glycerate → 3-Phospho-D-glycerate + ADP + H+  (cytosol)
   Genes: WP_048495512.1 or WP_048496834.1

2. Glycolate dehydrogenase (NAD), EC 1.1.1.79
   Glyoxylate + H+ + NADH → Glycolate + NAD+  (cytosol)
   Genes: WP_048495994.1 or WP_048497391.1

3. Glycolate dehydrogenase (NADP), EC 1.1.1.79
   Glyoxylate + H+ + NADPH → Glycolate + NADP+  (cytosol)
   Genes: WP_048497391.1

Genes: WP_048495512.1, WP_048496834.1, WP_048495994.1, WP_048497391.1